Cell cycle organisation > mitosis and meiosis > sister chromatid separation > spindle assembly checkpoint machinery > mitotic checkpoint kinase (MPS1)
Actinidia chinensis, MapMan bin assignment (PLAZA 5.0)

Identifier: 13.3.4.5.6
Parent bin: Cell cycle organisation > mitosis and meiosis > sister chromatid separation > spindle assembly checkpoint machinery

Genes assigned to this bin (1):
- Actinidia29443
